Organism: Panicum hallii
Source: MapMan bin assignment (PLAZA 5.0)

Genes assigned to this bin (4):
Pahal.1G136000, Pahal.1G272600, Pahal.3G201300, Pahal.5G064500

MapMan bin: Protein homeostasis > proteolysis > serine-type peptidase activities > mitochondrion Clp-type protease complex > chaperone component ClpX
Identifier: 19.4.2.8.2
Parent bin: Protein homeostasis > proteolysis > serine-type peptidase activities > mitochondrion Clp-type protease complex
